MapMan bin: Protein modification > phosphorylation > TKL protein kinase superfamily > RLCK-IX receptor-like protein kinase families
Species: Solanum lycopersicum
Database: MapMan bin assignment (MapMan store resource 539)
Identifier: 18.4.1.39
Parent bin: Protein modification > phosphorylation > TKL protein kinase superfamily
Child terms with annotated genes: Protein modification > phosphorylation > TKL protein kinase superfamily > RLCK-IX receptor-like protein kinase families > receptor-like protein kinase (RLCK-IXa) (2); Protein modification > phosphorylation > TKL protein kinase superfamily > RLCK-IX receptor-like protein kinase families > receptor-like protein kinase (RLCK-IXb) (15)

Protein modification > phosphorylation > TKL protein kinase superfamily > RLCK-IX receptor-like protein kinase families > receptor-like protein kinase (RLCK-IXa) (2):
- Solyc02g094570
- LOC101243821 (proline-rich receptor-like protein kinase PERK3)

Protein modification > phosphorylation > TKL protein kinase superfamily > RLCK-IX receptor-like protein kinase families > receptor-like protein kinase (RLCK-IXb) (15):
- LOC101246027 (U-box domain-containing protein 32)
- LOC101249019 (U-box domain-containing protein 33)
- LOC101253351 (U-box domain-containing protein 33)
- LOC101257762 (U-box domain-containing protein 35-like)
- LOC101260905 (U-box domain-containing protein 35-like)
- LOC101260944 (U-box domain-containing protein 35-like)
- LOC101261720 (U-box domain-containing protein 35-like)
- LOC101262013 (U-box domain-containing protein 35-like)
- LOC101263332 (U-box domain-containing protein 34)
- LOC101265211 (U-box domain-containing protein 35-like)
- LOC101266801 (U-box domain-containing protein 34)
- Solyc05g051610
- Solyc08g006140
- Solyc08g069180
- Solyc12g096010
